Organism: Dialister micraerophilus DSM 19965. Proteins placed by automatic annotation (unreviewed entries).

Sub-pathway: (S)-tetrahydrodipicolinate from L-aspartate
Step 1 of 4: aspartate kinase (EC 2.7.2.4). Genes: lysC (HMPREF9083_1202, F2BYD4)
  L-aspartate + ATP = 4-phospho-L-aspartate + ADP [RHEA:23776]
Step 3 of 4: 4-hydroxy-tetrahydrodipicolinate synthase (EC 4.3.3.7). Genes: dapA (HMPREF9083_0186, F2BVG9)
  L-aspartate 4-semialdehyde + pyruvate = (2S,4S)-4-hydroxy-2,3,4,5-tetrahydrodipicolinate + H2O + H(+) [RHEA:34171]
Step 4 of 4: 4-hydroxy-tetrahydrodipicolinate reductase (EC 1.17.1.8). Genes: dapB (HMPREF9083_0189, F2BVH2)
  (S)-2,3,4,5-tetrahydrodipicolinate + NAD(+) + H2O = (2S,4S)-4-hydroxy-2,3,4,5-tetrahydrodipicolinate + NADH + H(+) [RHEA:35323]
  (S)-2,3,4,5-tetrahydrodipicolinate + NADP(+) + H2O = (2S,4S)-4-hydroxy-2,3,4,5-tetrahydrodipicolinate + NADPH + H(+) [RHEA:35331]

Sub-pathway: DL-2,6-diaminopimelate from (S)-tetrahydrodipicolinate
Step 1 of 1: diaminopimelate dehydrogenase (EC 1.4.1.16). Genes: HMPREF9083_0981 (F2BXR3)
  meso-2,6-diaminopimelate + NADP(+) + H2O = (S)-2-amino-6-oxoheptanedioate + NH4(+) + NADPH + H(+) [RHEA:13561]

Sub-pathway: LL-2,6-diaminopimelate from (S)-tetrahydrodipicolinate (aminotransferase route)
Step 1 of 1: LL-diaminopimelate aminotransferase (EC 2.6.1.83). Genes: aspB (HMPREF9083_1190, F2BYC2)
  (2S,6S)-2,6-diaminopimelate + 2-oxoglutarate = (S)-2,3,4,5-tetrahydrodipicolinate + L-glutamate + H2O + H(+) [RHEA:23988]

Sub-pathway: DL-2,6-diaminopimelate from LL-2,6-diaminopimelate
Step 1 of 1: diaminopimelate epimerase (EC 5.1.1.7). Genes: dapF2 (HMPREF9083_0031, F2BV14)
  (2S,6S)-2,6-diaminopimelate = meso-2,6-diaminopimelate [RHEA:15393]

Sub-pathway: L-lysine from DL-2,6-diaminopimelate
Step 1 of 1: diaminopimelate decarboxylase (EC 4.1.1.20). Genes: lysA (HMPREF9083_1167, F2BY99)
  meso-2,6-diaminopimelate + H(+) = L-lysine + CO2 [RHEA:15101]

Pathway: L-lysine biosynthesis via DAP pathway (amino-acid biosynthesis) in Dialister micraerophilus DSM 19965.
